# Drug metabolism - other enzymes - Callorhinchus milii (elephant shark)
KEGG pathway cmk00983
Organism: Callorhinchus milii (elephant shark) (Eukaryotes > Animals > other Vertebrates > Cartilaginous fishes)
The steps and any description are KEGG's general ones. This genome's genes are matched to them by orthology.
Class: Metabolism > Xenobiotics biodegradation and metabolism

[Reactions]
5'-Deoxy-5-fluorocytidine => Doxifluridine (JP19/INN). 5'-Deoxy-5-fluorocytidine + H2O <=> 5'-Deoxy-5-fluorouridine + Ammonia (R08221, EC 3.5.4.5). Catalysed by cytidine deaminase: 103190157.
Doxifluridine (JP19/INN) => Fluorouracil (JP19/USP/INN). 5'-Deoxy-5-fluorouridine + Orthophosphate <=> 5-FU + 5-Deoxyribose-1-phosphate (R08222, EC 2.4.2.4). Catalysed by thymidine phosphorylase: 103190183.
Fluorouracil (JP19/USP/INN) => 5,6-Dihydro-5-fluorouracil. 5-FU + NADPH + H+ <=> 5,6-Dihydro-5-fluorouracil + NADP+ (R08226, EC 1.3.1.2). Catalysed by dihydropyrimidine dehydrogenase (NADP+): 103174634.
5,6-Dihydro-5-fluorouracil => alpha-Fluoro-beta-ureidopropionic acid. 5,6-Dihydro-5-fluorouracil + H2O <=> alpha-Fluoro-beta-ureidopropionic acid (R08227, EC 3.5.2.2). Catalysed by dihydropyrimidinase: dpys (103184943).
alpha-Fluoro-beta-ureidopropionic acid => alpha-Fluoro-beta-alanine. alpha-Fluoro-beta-ureidopropionic acid + H2O <=> alpha-Fluoro-beta-alanine + CO2 + Ammonia (R08228, EC 3.5.1.6). Catalysed by beta-ureidopropionase: upb1 (103183972).
Fluorouracil (JP19/USP/INN) <=> 5-Fluorouridine. 5-FU + alpha-D-Ribose 1-phosphate <=> 5-Fluorouridine + Orthophosphate (R08229, EC 2.4.2.3). Catalysed by uridine phosphorylase: 103176259, upp2 (103176401).
5-Fluorouridine => 5-Fluorouridine monophosphate. 5-Fluorouridine + ATP <=> 5-Fluorouridine monophosphate + ADP (R08232, EC 2.7.1.48). Catalysed by uridine kinase: 103190407, 103180030, uck1 (103183036), si:ch211-243j20.2 (103185798), 103172600.
5-Fluorouridine monophosphate => 5-Fluorouridine diphosphate. ATP + 5-Fluorouridine monophosphate <=> ADP + 5-Fluorouridine diphosphate (R11891, EC 2.7.4.14). Catalysed by UMP-CMP kinase: cmpk1 (103185264).
5-Fluorouridine diphosphate => 5-Fluorodeoxyuridine diphosphate. 5-Fluorodeoxyuridine diphosphate + Thioredoxin disulfide + H2O <=> 5-Fluorouridine diphosphate + Thioredoxin (R11893, EC 1.17.4.1). Catalysed by ribonucleoside-diphosphate reductase subunit M1: rrm1 (103191328); ribonucleoside-diphosphate reductase subunit M2: rrm2l (103185624), 103180951.
5-Fluorodeoxyuridine diphosphate => 5-Fluorodeoxyuridine triphosphate. ATP + 5-Fluorodeoxyuridine diphosphate <=> ADP + 5-Fluorodeoxyuridine triphosphate (R11895, EC 2.7.4.6). Catalysed by nucleoside-diphosphate kinase: nme7 (103177441), nme4 (103178756), 103188966, nme6 (103173752), nme3 (103186051).
5-Fluorodeoxyuridine triphosphate => 5-Fluorodeoxyuridine monophosphate. 5-Fluorodeoxyuridine triphosphate + H2O <=> 5-Fluorodeoxyuridine monophosphate + Diphosphate (R11896, EC 3.6.1.23). Catalysed by dUTP diphosphatase: 103171789, 103173097.
5-Fluorodeoxyuridine monophosphate => 5-Fluorodeoxyuridine diphosphate. ATP + 5-Fluorodeoxyuridine monophosphate <=> ADP + 5-Fluorodeoxyuridine diphosphate (R11892, EC 2.7.4.14). Catalysed by UMP-CMP kinase: cmpk1.
5-Fluorouridine diphosphate => 5-Fluorouridine triphosphate. ATP + 5-Fluorouridine diphosphate <=> ADP + 5-Fluorouridine triphosphate (R11894, EC 2.7.4.6). Catalysed by nucleoside-diphosphate kinase: nme7, nme4, 103188966, nme6, nme3.
Fluorouracil (JP19/USP/INN) <=> Floxuridine (USP/INN). 5-FU + 2-Deoxy-D-ribose 1-phosphate <=> 5-Fluorodeoxyuridine + Orthophosphate (R08230, EC 2.4.2.4). Catalysed by thymidine phosphorylase: 103190183.
Floxuridine (USP/INN) => 5-Fluorodeoxyuridine monophosphate. 5-Fluorodeoxyuridine + ATP <=> 5-Fluorodeoxyuridine monophosphate + ADP (R08233, EC 2.7.1.21). Catalysed by thymidine kinase: tk1 (103175560), tk2 (103188043).
Fluorouracil (JP19/USP/INN) => 5-Fluorouridine monophosphate. 5-FU + 5-Phospho-alpha-D-ribose 1-diphosphate <=> 5-Fluorouridine monophosphate + Diphosphate (R08231, EC 2.4.2.10). Catalysed by uridine monophosphate synthetase: umps (103176424).
Mercaptopurine (INN) => 6-Thiourate. 6-Mercaptopurine + 2 H2O + 2 Oxygen <=> 6-Thiourate + 2 Hydrogen peroxide (R08235, EC 1.17.3.2). Catalysed by xanthine dehydrogenase/oxidase: 103182679, xdh (103187630).
Mercaptopurine (INN) => 6-Methylmercaptopurine. 6-Mercaptopurine + S-Adenosyl-L-methionine <=> 6-Methylmercaptopurine + S-Adenosyl-L-homocysteine (R08236, EC 2.1.1.67). Catalysed by thiopurine S-methyltransferase: tpmt (103184899).
6-Methylmercaptopurine => 6-Methylthiopurine 5'-monophosphate ribonucleotide. 6-Methylmercaptopurine + 5-Phospho-alpha-D-ribose 1-diphosphate <=> 6-Methylthiopurine 5'-monophosphate ribonucleotide + Diphosphate (R08238, EC 2.4.2.8). Catalysed by hypoxanthine phosphoribosyltransferase: hprt1 (103178054).
Mercaptopurine (INN) => 6-Thioinosine-5'-monophosphate. 6-Mercaptopurine + 5-Phospho-alpha-D-ribose 1-diphosphate <=> 6-Thioinosine-5'-monophosphate + Diphosphate (R08237, EC 2.4.2.8). Catalysed by hypoxanthine phosphoribosyltransferase: hprt1.
6-Thioinosine-5'-monophosphate => 6-Methylthiopurine 5'-monophosphate ribonucleotide. 6-Thioinosine-5'-monophosphate + S-Adenosyl-L-methionine <=> 6-Methylthiopurine 5'-monophosphate ribonucleotide + S-Adenosyl-L-homocysteine (R08239, EC 2.1.1.67). Catalysed by thiopurine S-methyltransferase: tpmt.
6-Thioinosine-5'-monophosphate => 6-Thioxanthine 5'-monophosphate. 6-Thioinosine-5'-monophosphate + NAD+ + H2O <=> 6-Thioxanthine 5'-monophosphate + NADH + H+ (R08240, EC 1.1.1.205). Catalysed by IMP dehydrogenase: 103176703, 103190184.
6-Thioxanthine 5'-monophosphate => 6-Thioguanosine monophosphate. 6-Thioxanthine 5'-monophosphate + ATP + L-Glutamine + H2O <=> 6-Thioguanosine monophosphate + AMP + Diphosphate + L-Glutamate (R08244, EC 6.3.5.2). Catalysed by GMP synthase (glutamine-hydrolysing): gmps (103176403).
6-Thioguanosine monophosphate => 6-Methylthioguanosine monophosphate. 6-Thioguanosine monophosphate + S-Adenosyl-L-methionine <=> 6-Methylthioguanosine monophosphate + S-Adenosyl-L-homocysteine (R08246, EC 2.1.1.67). Catalysed by thiopurine S-methyltransferase: tpmt.
6-Mercaptopurine ribonucleoside triphosphate => 6-Thioinosine-5'-monophosphate. 6-Mercaptopurine ribonucleoside triphosphate + H2O <=> 6-Thioinosine-5'-monophosphate + Diphosphate (R08243, EC 3.6.1.66). Catalysed by XTP/dITP diphosphohydrolase: itpa (103180021).
Tioguanine (INN) => 6-Thioguanosine monophosphate. Thioguanine + 5-Phospho-alpha-D-ribose 1-diphosphate <=> 6-Thioguanosine monophosphate + Diphosphate (R08245, EC 2.4.2.8). Catalysed by hypoxanthine phosphoribosyltransferase: hprt1.
Isoniazid (JP19/USP/INN) => N-Acetylisoniazid. Acetyl-CoA + Isoniazid <=> CoA + N-Acetylisoniazid (R08248, EC 2.3.1.5). Catalysed by arylamine N-acetyltransferase: 103172656.
Acetylhydrazine => N,N'-Diacetylhydrazine. Acetyl-CoA + Acetylhydrazine <=> CoA + N,N'-Diacetylhydrazine (R08250, EC 2.3.1.5). Catalysed by arylamine N-acetyltransferase: 103172656.
Hydrazine => Acetylhydrazine. Acetyl-CoA + Hydrazine <=> CoA + Acetylhydrazine (R11902, EC 2.3.1.5). Catalysed by arylamine N-acetyltransferase: 103172656.
Hepatotoxins => R-S-Glutathione. Hepatotoxins + Glutathione <=> R-S-Glutathione (R11905, EC 2.5.1.18). Catalysed by glutathione S-transferase: mgst2 (103181296), 103182460, mgst3a (103180033), mgst1 (103185551), gstt2 (103184007), gsta.1 (103178998), gstr (103186674), mgst3b (103185642), 103188028.
SN-38 => SN38 glucuronide. SN-38 + UDP-glucuronate <=> SN38 glucuronide + UDP (R08259, EC 2.4.1.17). Catalysed by glucuronosyltransferase: 103176853, 103171722.
SN38 glucuronide => SN-38. SN38 glucuronide + H2O <=> SN-38 + D-Glucuronate (R08260, EC 3.2.1.31). Catalysed by beta-glucuronidase: gusb (103180625).

[Compounds on the reference map, across all species]
NAD+; NADP+; R-S-Glutathione; 6-Mercaptopurine; 5-Fluorodeoxyuridine monophosphate; 6-Thioinosine-5'-monophosphate; Hydrazine; Fluoroacetate; Azathioprine; Isoniazid; Isonicotinic acid; Acetylhydrazine; N-Acetylisoniazid; Thioguanine; 5-FU; SN-38; SN38 glucuronide; 5-Fluorodeoxyuridine; Capecitabine; Tegafur; 5'-Deoxy-5-fluorouridine; Carmofur; APC; NPC; 6-Thiourate; 6-Methylmercaptopurine; 6-Methylthiopurine 5'-monophosphate ribonucleotide; 6-Mercaptopurine ribonucleoside 5'-diphosphate; 6-Mercaptopurine ribonucleoside triphosphate; 6-Thioxanthine 5'-monophosphate; 6-Thioguanosine monophosphate; 6-Methylthioguanosine monophosphate; 1-Methyl-4-nitroimidazole; N,N'-Diacetylhydrazine; Isonicotinylglycine; Isoniazid pyruvate; Isoniazid alpha-ketoglutaric acid; 5,6-Dihydro-5-fluorouracil; alpha-Fluoro-beta-ureidopropionic acid; alpha-Fluoro-beta-alanine; 5-Fluorouridine; 5-Fluorouridine monophosphate; 5'-Deoxy-5-fluorocytidine; Irinotecan; 5-Fluorouridine diphosphate; 5-Fluorouridine triphosphate; 5-Fluorodeoxyuridine diphosphate; 5-Fluorodeoxyuridine triphosphate; Isonicotinoyl radical; Hepatotoxins; Isonicotinoyl-NAD adduct; Isonicotinoyl-NADP adduct
